# Vancomycin resistance - Chitinimonas koreensis
KEGG pathway cks01502
Organism: Chitinimonas koreensis (Prokaryotes > Bacteria > Betaproteobacteria > Chitinimonas)
Projected from a reference pathway through KEGG orthologs, so not all of it need apply to this organism.
Class: Human Diseases > Drug resistance: antimicrobial

## Genes
  H9L41_08095: D-alanine--D-alanine ligase [K01921; EC 6.3.2.4]
  alr (H9L41_12210): alanine racemase [K01775; EC 5.1.1.1]
  H9L41_22650: UDP-N-acetylmuramoyl-tripeptide--D-alanyl-D-alanine ligase [K01929; EC 6.3.2.10]
  H9L41_22645: phospho-N-acetylmuramoyl-pentapeptide-transferase [K01000; EC 2.7.8.13]
  murG (H9L41_22635): undecaprenyldiphospho-muramoylpentapeptide beta-N-acetylglucosaminyltransferase [K02563; EC 2.4.1.227]
  H9L41_07235: D-alanyl-D-alanine carboxypeptidase family protein [K07260; EC 3.4.17.14]
